Isoprenoid biosynthesis in Sedimenticola thiotaurini SIP-G1

Genome GCF_001007875.1 (Gammaproteobacteria); 10 of 18 orthologous groups present.

- GlpA, Glycerol-3-phosphate dehydrogenase (COG0578; EC 1.1.5.3): AAY24_RS04440 (WP_046858666.1, 503 aa)
- GpsA, Glycerol-3-phosphate dehydrogenase (COG0240; EC 1.1.1.94): AAY24_RS12805 (WP_046860015.1, 335 aa)
- Idi, Isopentenyldiphosphate isomerase (COG1443; EC 5.3.3.2): AAY24_RS00615 (WP_046858033.1, 291 aa), AAY24_RS01560 (WP_046858184.1, 165 aa)
- Dxr, 1-deoxy-D-xylulose 5-phosphate reductoisomerase (COG0743; EC 1.1.1.267): AAY24_RS01920 (WP_046858246.1, 392 aa)
- IspA, Geranylgeranyl pyrophosphate synthase (COG0142; EC 2.5.1.10): AAY24_RS14810 (WP_046860336.1, 322 aa), AAY24_RS16995 (WP_046860678.1, 300 aa)
- IspD, 2-C-methyl-D-erythritol 4-phosphate cytidylyltransferase (COG1211; EC 2.7.7.60): AAY24_RS07480 (WP_082117075.1, 237 aa)
- IspE, 4-diphosphocytidyl-2-C-methyl-D-erythritol 2-phosphate synthase (COG1947; EC 2.7.1.148): AAY24_RS14370 (WP_046861339.1, 292 aa)
- IspF, 2-C-methyl-D-erythritol 2,4-cyclodiphosphate synthase (COG0245; EC 4.6.1.12): AAY24_RS07470 (WP_046859152.1, 164 aa)
- IspG, 4-hydroxy-3-methylbut-2-enyl diphosphate synthase IspG/GcpE (COG0821; EC 1.17.7.1;EC 1.17.7.3): AAY24_RS15850 (WP_046860509.1, 403 aa)
- IspH, 4-Hydroxy-3-methylbut-2-enyl diphosphate reductase IspH (COG0761; EC 1.17.7.4): AAY24_RS15080 (WP_046860377.1, 313 aa)
Not found in this genome: DAK1 (COG2376), GldA (COG0371), PksG (COG3425), HMG1 (COG1257), ERG12 (COG1577), ERG8 (COG3890), MVD1 (COG3407), LldD (COG1304)
